Organism: Oropetium thomaeum
Source: MapMan bin assignment (PLAZA 5.0)

Genes assigned to this bin (1):
- Ot_Chr10_g24995

MapMan bin: Cell cycle organisation > organellar DNA replication > genome stability maintenance > RecA-activity effector (RadA)
Identifier: 13.5.8.4
Parent bin: Cell cycle organisation > organellar DNA replication > genome stability maintenance
